One subsystem of Path2Models BMID000000141470, a genome-scale metabolic model of Gibberella zeae (strain PH-1 / ATCC MYA-4620 / FGSC 9075 / NRRL 31084): 1 reaction and 2 genes.
The model assigns no subsystems; reactions are grouped by the KEGG pathway of their KEGG reaction, so a group may be only a fragment of its pathway. Arrows are two-way because the pipeline did not curate directions.

reaction | equation | compartment | EC | gene rule | PMID
ATP:D-glucose 6-phosphotransferase | H(+) + beta-D-glucose 6-phosphate(2-) + ADP <=> ATP + D-glucopyranose | intracellular | 2.7.1.1, 2.7.1.2 | FG00500_1 or FG08399_1 | -

Genes: FG00500_1, FG08399_1

Subsystem: Butirosin and neomycin biosynthesis